Organism: Brachyspira intermedia PWS/A. Proteins placed by automatic annotation (unreviewed entries).

Sub-pathway: 3-deoxy-D-manno-octulosonate from D-ribulose 5-phosphate
Step 2 of 3: 3-deoxy-8-phosphooctulonate synthase (EC 2.5.1.55). Genes: kdsA (Bint_1912, G0EK62)
  D-arabinose 5-phosphate + phosphoenolpyruvate + H2O = 3-deoxy-alpha-D-manno-2-octulosonate-8-phosphate + phosphate [RHEA:14053]

Pathway: 3-deoxy-D-manno-octulosonate biosynthesis (carbohydrate biosynthesis) in Brachyspira intermedia PWS/A.
